# Purine metabolism - Leptospira cinconiae
KEGG pathway lcin00230
Organism: Leptospira cinconiae (Prokaryotes > Bacteria > Spirochaetota > Leptospira)
The steps and any description are KEGG's general ones. This genome's genes are matched to them by orthology.
Only part of this genome's gene assignments is listed here.
Class: Metabolism > Nucleotide metabolism

## De novo purine biosynthesis, PRPP + glutamine => IMP (module M00048, complete in this genome)
1. 5-Phospho-alpha-D-ribose 1-diphosphate + L-Glutamine => 5-Phosphoribosylamine. 5-Phosphoribosylamine + Diphosphate + L-Glutamate <=> L-Glutamine + 5-Phospho-alpha-D-ribose 1-diphosphate + H2O (R01072, EC 2.4.2.14). Catalysed by amidophosphoribosyltransferase: purF (AB3N61_01150).
2. 5-Phosphoribosylamine => 5'-Phosphoribosylglycinamide. ATP + 5-Phosphoribosylamine + Glycine <=> ADP + Orthophosphate + 5'-Phosphoribosylglycinamide (R04144, EC 6.3.4.13). Catalysed by phosphoribosylamine---glycine ligase: purD (AB3N61_02655).
3. 5'-Phosphoribosylglycinamide => 5'-Phosphoribosyl-N-formylglycinamide. 10-Formyltetrahydrofolate + 5'-Phosphoribosylglycinamide <=> Tetrahydrofolate + 5'-Phosphoribosyl-N-formylglycinamide (R04325, EC 2.1.2.2). Catalysed by phosphoribosylglycinamide formyltransferase 1: purN (AB3N61_09530).
4. 5'-Phosphoribosyl-N-formylglycinamide => 2-(Formamido)-N1-(5'-phosphoribosyl)acetamidine. ATP + 5'-Phosphoribosyl-N-formylglycinamide + L-Glutamine + H2O <=> ADP + Orthophosphate + 2-(Formamido)-N1-(5'-phosphoribosyl)acetamidine + L-Glutamate (R04463, EC 6.3.5.3). Catalysed by phosphoribosylformylglycinamidine synthase subunit PurS: purS (AB3N61_03085); phosphoribosylformylglycinamidine synthase subunit PurQ / glutaminase: purQ (AB3N61_03090); phosphoribosylformylglycinamidine synthase subunit PurL: purL (AB3N61_12950).
5. 2-(Formamido)-N1-(5'-phosphoribosyl)acetamidine => Aminoimidazole ribotide. ATP + 2-(Formamido)-N1-(5'-phosphoribosyl)acetamidine <=> ADP + Orthophosphate + Aminoimidazole ribotide (R04208, EC 6.3.3.1). Catalysed by phosphoribosylformylglycinamidine cyclo-ligase: purM (AB3N61_05230).
6. Aminoimidazole ribotide => 5-Carboxyamino-1-(5-phospho-D-ribosyl)imidazole. Reaction R07404.
7. 5-Carboxyamino-1-(5-phospho-D-ribosyl)imidazole <=> 1-(5-Phospho-D-ribosyl)-5-amino-4-imidazolecarboxylate (R07405, EC 5.4.99.18). Catalysed by 5-(carboxyamino)imidazole ribonucleotide mutase: purE (AB3N61_13025).
8. 1-(5-Phospho-D-ribosyl)-5-amino-4-imidazolecarboxylate <=> 1-(5'-Phosphoribosyl)-5-amino-4-(N-succinocarboxamide)-imidazole. Reaction R04591.
9. 1-(5'-Phosphoribosyl)-5-amino-4-(N-succinocarboxamide)-imidazole <=> 1-(5'-Phosphoribosyl)-5-amino-4-imidazolecarboxamide. 1-(5'-Phosphoribosyl)-5-amino-4-(N-succinocarboxamide)-imidazole <=> Fumarate + 1-(5'-Phosphoribosyl)-5-amino-4-imidazolecarboxamide (R04559, EC 4.3.2.2). Catalysed by adenylosuccinate lyase: purB (AB3N61_05150).
10. 1-(5'-Phosphoribosyl)-5-amino-4-imidazolecarboxamide => 1-(5'-Phosphoribosyl)-5-formamido-4-imidazolecarboxamide. 10-Formyltetrahydrofolate + 1-(5'-Phosphoribosyl)-5-amino-4-imidazolecarboxamide <=> Tetrahydrofolate + 1-(5'-Phosphoribosyl)-5-formamido-4-imidazolecarboxamide (R04560, EC 2.1.2.3). Catalysed by phosphoribosylaminoimidazolecarboxamide formyltransferase / IMP cyclohydrolase: purH (AB3N61_09535).
11. 1-(5'-Phosphoribosyl)-5-formamido-4-imidazolecarboxamide <=> IMP. IMP + H2O <=> 1-(5'-Phosphoribosyl)-5-formamido-4-imidazolecarboxamide (R01127, EC 3.5.4.10). Catalysed by phosphoribosylaminoimidazolecarboxamide formyltransferase / IMP cyclohydrolase: purH.

## Guanine ribonucleotide biosynthesis, IMP => GDP,GTP (module M00050, partly present)
1. IMP => Xanthosine 5'-phosphate. IMP + NAD+ + H2O <=> Xanthosine 5'-phosphate + NADH + H+ (R01130, EC 1.1.1.205). Catalysed by IMP dehydrogenase: guaB (AB3N61_09910).
2. Xanthosine 5'-phosphate => GMP. ATP + Xanthosine 5'-phosphate + Ammonia <=> AMP + Diphosphate + GMP (R01230, EC 6.3.5.2). Catalysed by GMP synthase (glutamine-hydrolysing): guaA (AB3N61_07945). Alternatively: ATP + Xanthosine 5'-phosphate + L-Glutamine + H2O <=> AMP + Diphosphate + GMP + L-Glutamate (R01231, EC 6.3.5.2). Catalysed by GMP synthase (glutamine-hydrolysing): guaA.
3. GMP <=> GDP. ATP + GMP <=> ADP + GDP (R00332, EC 2.7.4.8). Catalysed by guanylate kinase: gmk (AB3N61_10330).
4. GDP <=> GTP. Reaction R00330.

## Further reactions
- IMP => Inosine. IMP + H2O <=> Inosine + Orthophosphate (R01126, EC 3.1.3.5). Catalysed by 5'/3'-nucleotidase: surE (AB3N61_02170).
- AMP => Adenosine. AMP + H2O <=> Adenosine + Orthophosphate (R00183, EC 3.1.3.5). Catalysed by 5'/3'-nucleotidase: surE.
- N6-(1,2-Dicarboxyethyl)-AMP => AMP. N6-(1,2-Dicarboxyethyl)-AMP <=> Fumarate + AMP (R01083, EC 4.3.2.2). Catalysed by adenylosuccinate lyase: purB.
- GMP => Guanosine. GMP + H2O <=> Guanosine + Orthophosphate (R01227, EC 3.1.3.5). Catalysed by 5'/3'-nucleotidase: surE.
- Hypoxanthine => IMP. IMP + Diphosphate <=> Hypoxanthine + 5-Phospho-alpha-D-ribose 1-diphosphate (R01132, EC 2.4.2.8). Catalysed by hypoxanthine phosphoribosyltransferase: hpt (AB3N61_00465).
- dAMP <=> Deoxyadenosine. dAMP + H2O <=> Deoxyadenosine + Orthophosphate (R02088, EC 3.1.3.5). Catalysed by 5'/3'-nucleotidase: surE.
- Xanthine => Xanthosine 5'-phosphate. Xanthosine 5'-phosphate + Diphosphate <=> Xanthine + 5-Phospho-alpha-D-ribose 1-diphosphate (R02142, EC 2.4.2.8). Catalysed by hypoxanthine phosphoribosyltransferase: hpt.
- Xanthosine 5'-phosphate => Xanthosine. Xanthosine 5'-phosphate + H2O <=> Xanthosine + Orthophosphate (R02719, EC 3.1.3.5). Catalysed by 5'/3'-nucleotidase: surE.
- ATP => AMP. ATP + H2O <=> AMP + Diphosphate (R00087, EC 3.6.1.9). Catalysed by nucleoside triphosphate diphosphatase: mazG (AB3N61_01285).
- ATP => 3',5'-Cyclic AMP. ATP <=> 3',5'-Cyclic AMP + Diphosphate (R00089, EC 4.6.1.1). Catalysed by adenylate cyclase: AB3N61_07395, AB3N61_13510.
- Guanine => GMP. GMP + Diphosphate <=> Guanine + 5-Phospho-alpha-D-ribose 1-diphosphate (R01229, EC 2.4.2.8). Catalysed by hypoxanthine phosphoribosyltransferase: hpt.
- dGTP => dGMP. dGTP + H2O <=> dGMP + Diphosphate (R01855, EC 3.6.1.-). Catalysed by XTP/dITP diphosphohydrolase: rdgB (AB3N61_01960).
- dGMP <=> Deoxyguanosine. dGMP + H2O <=> Deoxyguanosine + Orthophosphate (R01968, EC 3.1.3.5). Catalysed by 5'/3'-nucleotidase: surE.
- dGMP <=> dGDP. ATP + dGMP <=> ADP + dGDP (R02090, EC 2.7.4.8). Catalysed by guanylate kinase: gmk.
- N6-Succino-2-amino-2'-deoxyadenylate => dZMP. N6-Succino-2-amino-2'-deoxyadenylate <=> dZMP + Fumarate (R12851, EC 4.3.2.2). Catalysed by adenylosuccinate lyase: purB.
- dZMP => dZDP. dZMP + ATP <=> dZDP + ADP (R12852, EC 2.7.4.8). Catalysed by guanylate kinase: gmk.
- GTP => GMP. GTP + H2O <=> GMP + Diphosphate (R00426, EC 3.6.1.9). Catalysed by nucleoside triphosphate diphosphatase: mazG.
- GTP => Guanosine 3'-diphosphate 5'-triphosphate. ATP + GTP <=> AMP + Guanosine 3'-diphosphate 5'-triphosphate (R00429, EC 2.7.6.5). Catalysed by GTP diphosphokinase / guanosine-3',5'-bis(diphosphate) 3'-diphosphatase: AB3N61_05135.
- Guanosine 3',5'-bis(diphosphate) <=> GDP. Guanosine 3',5'-bis(diphosphate) + H2O <=> GDP + Diphosphate (R00336, EC 3.1.7.2). Catalysed by GTP diphosphokinase / guanosine-3',5'-bis(diphosphate) 3'-diphosphatase: AB3N61_05135.
- GTP => 3',5'-Cyclic GMP. GTP <=> 3',5'-Cyclic GMP + Diphosphate (R00434, EC 4.6.1.1). Catalysed by adenylate cyclase: AB3N61_07395, AB3N61_13510.
- ITP => IMP. ITP + H2O <=> IMP + Diphosphate (R00720, EC 3.6.1.66). Catalysed by XTP/dITP diphosphohydrolase: rdgB; nucleoside triphosphate diphosphatase: mazG.
- XTP => Xanthosine 5'-phosphate. XTP + H2O <=> Xanthosine 5'-phosphate + Diphosphate (R02720, EC 3.6.1.66). Catalysed by XTP/dITP diphosphohydrolase: rdgB.
- dITP => 2'-Deoxyinosine 5'-phosphate. dITP + H2O <=> 2'-Deoxyinosine 5'-phosphate + Diphosphate (R03531, EC 3.6.1.66). Catalysed by XTP/dITP diphosphohydrolase: rdgB.
- 3'-AMP => Adenosine. 3'-AMP + H2O <=> Adenosine + Orthophosphate (R01562, EC 3.1.3.6). Catalysed by 5'/3'-nucleotidase: surE.
- Guanosine 3'-phosphate => Guanosine. Guanosine 3'-phosphate + H2O <=> Guanosine + Orthophosphate (R02148, EC 3.1.3.6). Catalysed by 5'/3'-nucleotidase: surE.
- Sulfate => Adenylyl sulfate. ATP + Sulfate <=> Diphosphate + Adenylyl sulfate (R00529, EC 2.7.7.4). Catalysed by sulfate adenylyltransferase subunit 2: cysD (AB3N61_16515).

## Modules complete in this genome
- De novo purine biosynthesis, PRPP + glutamine => IMP (M00048)
- Adenine ribonucleotide biosynthesis, IMP => ADP,ATP (M00049)
